MapMan bin: Cell wall organisation > lignin > monolignol biosynthesis > cinnamoyl-CoA reductase (CCR)
Species: Zostera marina
Database: MapMan bin assignment (PLAZA 5.0)
Identifier: 21.6.1.5
Parent bin: Cell wall organisation > lignin > monolignol biosynthesis

Genes assigned to this bin (1):
- Zosma03g12930
